MapMan bin: Photosynthesis > photophosphorylation > cytochrome b6/f complex > assembly > assembly factor (HCF164)
Species: Salvia bowleyana
Database: MapMan bin assignment (PLAZA 5.0)
Identifier: 1.1.2.9.5
Parent bin: Photosynthesis > photophosphorylation > cytochrome b6/f complex > assembly

Genes assigned to this bin (2):
- SalBow1G0426
- SalBow1G6751
